Organism: Novipirellula herctigrandis. Proteins placed by automatic annotation (unreviewed entries).

Sub-pathway: 2-oxobutanoate from pyruvate
Step 1 of 3: (R)-citramalate synthase (EC 2.3.3.21). Genes: leuA_3 (CA13_47790, A0A5C5Z7M6)
  pyruvate + acetyl-CoA + H2O = (3R)-citramalate + CoA + H(+) [RHEA:19045]

Sub-pathway: L-isoleucine from 2-oxobutanoate
Step 1 of 4: acetolactate synthase (EC 2.2.1.6). Genes: ilvG (CA13_42560, A0A5C5Z8D8), ilvH (CA13_46840, A0A5C5Z8R0)
  2 pyruvate + H(+) = (2S)-2-acetolactate + CO2 [RHEA:25249]
Step 2 of 4: ketol-acid reductoisomerase (NADP(+)) (EC 1.1.1.86); ketol-acid reductoisomerase [NAD(P)(+)] (EC 1.1.1.383). Genes: ilvC (CA13_46830, A0A5C5Z7P1)
  (2R)-2,3-dihydroxy-3-methylbutanoate + NADP(+) = (2S)-2-acetolactate + NADPH + H(+) [RHEA:22068]
  (2R,3R)-2,3-dihydroxy-3-methylpentanoate + NADP(+) = (S)-2-ethyl-2-hydroxy-3-oxobutanoate + NADPH + H(+) [RHEA:13493]
Step 3 of 4: dihydroxy-acid dehydratase (EC 4.2.1.9). Genes: ilvD_1 (CA13_46540, A0A5C5Z8N2)
  (2R)-2,3-dihydroxy-3-methylbutanoate = 3-methyl-2-oxobutanoate + H2O [RHEA:24809]
  (2R,3R)-2,3-dihydroxy-3-methylpentanoate = (S)-3-methyl-2-oxopentanoate + H2O [RHEA:27694]
Step 4 of 4: branched-chain-amino-acid transaminase (EC 2.6.1.42). Genes: ilvE (CA13_34810, A0A5C5Z4Q2)
  L-isoleucine + 2-oxoglutarate = (S)-3-methyl-2-oxopentanoate + L-glutamate [RHEA:24801]
  L-valine + 2-oxoglutarate = 3-methyl-2-oxobutanoate + L-glutamate [RHEA:24813]
  L-leucine + 2-oxoglutarate = 4-methyl-2-oxopentanoate + L-glutamate [RHEA:18321]

Pathway: L-isoleucine biosynthesis (amino-acid biosynthesis) in Novipirellula herctigrandis.
